EMBL GEMs Aliifodinibius roseus DSM 21986: Valine, leucine, and isoleucine metabolism
Organism: Aliifodinibius roseus DSM 21986
17 reactions and 13 genes.
The model file names no subsystems; reactions are grouped by the subsystem or pathway that their identifiers have in BiGG, VMH, KEGG or MetaCyc, so a group may be only a fragment of its pathway.

1. 3-hydroxyisobutyryl-CoA hydrolase (3HBCOAHL), EC 3.1.2.4
   H2O + (S)-3-Hydroxyisobutyryl-CoA => CoA + H+ + 3-Hydroxy-2-methylpropanoate  (cytosol)

2. Acetolactate synthase (ACLS), EC 2.2.1.6
   H+ + 2 Pyruvate => (S)-2-Acetolactate + CO2  (cytosol)
   Genes: WP_073067290.1 and WP_084088387.1

3. Ketol-acid reductoisomerase (2,3-dihydroxy-3-methylbutanoate) (KARA1), EC 1.1.1.86
   (R)-2,3-Dihydroxy-3-methylbutanoate + NADP+ <=> (S)-2-Acetolactate + H+ + NADPH  (cytosol)
   Genes: WP_073067288.1

4. Acyl CoA dehydrogenase  isobutyryl CoA (ACOADH2), EC 1.3.99.2
   O2 + 2 Isobutyryl-CoA => 2 H2O + 2 2-Methylprop-2-enoyl-CoA  (cytosol)
   Genes: WP_073060670.1

5. Dihydroxy-acid dehydratase (2,3-dihydroxy-3-methylbutanoate) (DHAD1), EC 4.2.1.9
   (R)-2,3-Dihydroxy-3-methylbutanoate => 3-Methyl-2-oxobutanoate + H2O  (cytosol)
   Genes: WP_073065597.1 or WP_073067292.1

6. 2-isopropylmalate synthase (IPPS), EC 2.3.3.13
   3-Methyl-2-oxobutanoate + Acetyl-CoA + H2O => 3-Carboxy-3-hydroxy-4-methylpentanoate + CoA + H+  (cytosol)
   Genes: WP_073067283.1 or WP_073067285.1

7. 2-isopropylmalate hydratase (IPPMIb), EC 4.2.1.33
   2-Isopropylmaleate + H2O <=> 3-Carboxy-3-hydroxy-4-methylpentanoate  (cytosol)

8. Valine transaminase (VALTA), EC 2.6.1.6
   2-Oxoglutarate + L-Valine <=> 3-Methyl-2-oxobutanoate + L-Glutamate  (cytosol)
   Genes: WP_073059055.1 or WP_073066767.1

9. Isoleucine transaminase (ILETA), EC 2.6.1.42
   2-Oxoglutarate + L-Isoleucine <=> (S)-3-Methyl-2-oxopentanoate + L-Glutamate  (cytosol)
   Genes: WP_073059055.1 or WP_073066767.1

10. Leucine transaminase (LEUTA), EC 2.6.1.67
   2-Oxoglutarate + L-Leucine <=> 4-Methyl-2-oxopentanoate + L-Glutamate  (cytosol)
   Genes: WP_073059055.1 or WP_073066767.1

11. 3-isopropylmalate dehydrogenase (IPMD), EC 1.1.1.85
   3-Carboxy-2-hydroxy-4-methylpentanoate + NAD+ => 3-Carboxy-4-methyl-2-oxopentanoate + H+ + NADH  (cytosol)
   Genes: WP_073067276.1

12. 2-Oxo-4-methyl-3-carboxypentanoate decarboxylation (OMCDC), EC 1.1.1.85
   3-Carboxy-4-methyl-2-oxopentanoate + H+ => 4-Methyl-2-oxopentanoate + CO2  (cytosol)
   Genes: WP_073067276.1 (can also be spontaneous)

13. 3-isopropylmalate dehydratase (IPPMIa), EC 4.2.1.33
   3-Carboxy-2-hydroxy-4-methylpentanoate <=> 2-Isopropylmaleate + H2O  (cytosol)

14. L-threonine deaminase (THRD_L), EC 4.3.1.19
   L-Threonine => 2-Oxobutanoate + Ammonium  (cytosol)
   Genes: WP_073058937.1 or WP_073063434.1

15. 2-aceto-2-hydroxybutanoate synthase (ACHBS), EC 2.2.1.6
   2-Oxobutanoate + H+ + Pyruvate => (S)-2-Aceto-2-hydroxybutanoate + CO2  (cytosol)
   Genes: WP_073067290.1 and WP_084088387.1

16. Ketol-acid reductoisomerase (2-Acetolactate) (KARA2), EC 1.1.1.86
   (S)-2-Aceto-2-hydroxybutanoate + H+ + NADPH <=> (R)-2,3-Dihydroxy-3-methylpentanoate + NADP+  (cytosol)
   Genes: WP_073067288.1

17. Dihydroxy-acid dehydratase (2,3-dihydroxy-3-methylpentanoate) (DHAD2), EC 4.2.1.9
   (R)-2,3-Dihydroxy-3-methylpentanoate => (S)-3-Methyl-2-oxopentanoate + H2O  (cytosol)
   Genes: WP_073065597.1 or WP_073067292.1